One subsystem of AGORA2 Kallipyga gabonensis DSM 100575, a genome-scale metabolic model of Kallipyga gabonensis DSM 100575, version 2.01: 15 reactions.
Reactions are grouped by the subsystem they have in other AGORA2 strains.

1. Hydroxybenzoate octaprenyltransferase, EC 2.5.1.39
   4-hydroxybenzoate + all-trans-Octaprenyl diphosphate -> 3-Octaprenyl-4-hydroxybenzoate + Diphosphate  (cytoplasm)

2. Octaprenyl-hydroxybenzoate decarboxylase, EC 4.1.1.-
   3-Octaprenyl-4-hydroxybenzoate + H+ -> 2-Octaprenylphenol + CO2  (cytoplasm)

3. 2-Octaprenylphenol hydroxylase (anaerobic)
   2-Octaprenylphenol + 2 ATP + 3 H2O + NAD+ -> 2-Octaprenyl-6-hydroxyphenol + 2 ADP + 3 H+ + NADH + 2 phosphate  (cytoplasm)

4. 2-octaprenyl-6-hydroxyphenol methylase, EC 2.1.1.222, 2.1.1.64
   2-Octaprenyl-6-hydroxyphenol + S-Adenosyl-L-methionine -> 2-Octaprenyl-6-methoxyphenol + S-Adenosyl-L-homocysteine + H+  (cytoplasm)

5. 2-octaprenyl-6-methoxyphenol hydroxylase (anaerobic), EC 1.14.13.-
   2-Octaprenyl-6-methoxyphenol + 2 ATP + 3 H2O + NAD+ -> 2-Octaprenyl-6-methoxy-1,4-benzoquinol + 2 ADP + 3 H+ + NADH + 2 phosphate  (cytoplasm)

6. 2-Octaprenyl-6-methoxy-benzoquinol methylase, EC 2.1.1.201
   2-Octaprenyl-6-methoxy-1,4-benzoquinol + S-Adenosyl-L-methionine -> 2-Octaprenyl-3-methyl-6-methoxy- 1,4-benzoquinol + S-Adenosyl-L-homocysteine + H+  (cytoplasm)

7. 2-Octaprenyl-3-methyl-6-methoxy-1,4-benzoquinol hydroxylase (anaerobic), EC 1.14.13.-
   2-Octaprenyl-3-methyl-6-methoxy- 1,4-benzoquinol + 2 ATP + 3 H2O + NAD+ -> 2-Octaprenyl-3-methyl-5-hydroxy-6-methoxy-1,4-benzoquinol + 2 ADP + 3 H+ + NADH + 2 phosphate  (cytoplasm)

8. 3-Dimethylubiquinonol 3-methyltransferase, EC 2.1.1.64
   2-Octaprenyl-3-methyl-5-hydroxy-6-methoxy-1,4-benzoquinol + S-Adenosyl-L-methionine -> S-Adenosyl-L-homocysteine + H+ + Ubiquinol-8  (cytoplasm)

9. isochorismate synthase, EC 5.4.99.6
   chorismate <-> Isochorismate  (cytoplasm)

10. 2 succinyl 6 hydroxy 2 4 cyclohexadiene 1 carboxylate synthase, EC 4.2.99.20, 2.2.1.9
   2-Oxoglutarate + H+ + Isochorismate <-> 2-Succinyl-6-hydroxy-2,4-cyclohexadiene-1-carboxylate + CO2 + Pyruvate  (cytoplasm)

11. O-succinylbenzoate-CoA synthase, EC 4.2.1.-
   2-Succinyl-6-hydroxy-2,4-cyclohexadiene-1-carboxylate -> H2O + o-Succinylbenzoate  (cytoplasm)

12. o-succinylbenzoate-CoA ligase, EC 6.2.1.26
   ATP + CoA + o-Succinylbenzoate -> AMP + Diphosphate + O-Succinylbenzoyl-CoA  (cytoplasm)

13. naphthoate synthase, EC 4.1.3.36
   O-Succinylbenzoyl-CoA -> CoA + 1,4-Dihydroxy-2-naphthoate  (cytoplasm)

14. 1,4-dihydroxy-2-naphthoate octaprenyltransferase, EC 2.5.1.74
   1,4-Dihydroxy-2-naphthoate + H+ + all-trans-Octaprenyl diphosphate -> 2-Demethylmenaquinol 8 + CO2 + Diphosphate  (cytoplasm)

15. S-adenosylmethione:2-demthylmenaquinole methyltransferase (menaquinone 8), EC 2.1.1.163
   2-Demethylmenaquinol 8 + S-Adenosyl-L-methionine -> S-Adenosyl-L-homocysteine + H+ + Menaquinol 8  (cytoplasm)

Subsystem: Ubiquinone and other terpenoid-quinone biosynthesis